Carbohydrate metabolism > sorbitol metabolism
Lotus japonicus, MapMan bin assignment (PLAZA 5.0)

Identifier: 3.5
Parent bin: Carbohydrate metabolism
Child terms with annotated genes: Carbohydrate metabolism > sorbitol metabolism > aldose 6-phosphate reductase (1); Carbohydrate metabolism > sorbitol metabolism > sorbitol dehydrogenase (1)

Carbohydrate metabolism > sorbitol metabolism > aldose 6-phosphate reductase (1):
- Lj3g0015485

Carbohydrate metabolism > sorbitol metabolism > sorbitol dehydrogenase (1):
- Lj2g0015167
